Metabolism of xenobiotics by cytochrome P450 in Massiliomicrobiota sp. An80 & An105 & An134 & An142 (metagenomic species pangenome msp_0828)
Subsystem of Gut microbiome atlas model msp_0828, a genome-scale metabolic model of Massiliomicrobiota sp. An80 & An105 & An134 & An142 (metagenomic species pangenome msp_0828). It holds 19 reactions.
The model file names no subsystems; reactions are grouped by the subsystem or pathway that their identifiers have in BiGG, VMH, KEGG or MetaCyc, so a group may be only a fragment of its pathway.

1. 1,2-Dihydronaphthalene-1,2-diol dehydrogenase (rxn04822), EC 1.3.1.20
   NADP + 1,2-Dihydronaphthalene-1,2-diol => NADPH + H+ + 1,2-Naphthalenediol  (cytosol)

2. 2,2-Dichloroacetaldehyde:glutathione R-transferase (rxn04894), EC 2.5.1.18
   S-(2,2-Dichloro-1-hydroxy)ethyl glutathione => GSH + 2,2-Dichloroacetaldehyde  (cytosol)

3. RX:glutathione R-transferase (rxn04809), EC 2.5.1.18
   GSH + (1R,2S)-Naphthalene epoxide => (1R)-Hydroxy-(2R)-glutathionyl-1,2-dihydronaphthalene  (cytosol)

4. RX:glutathione R-transferase (rxn04810), EC 2.5.1.18
   GSH + (1S,2R)-Naphthalene epoxide => (1R)-Glutathionyl-(2R)-hydroxy-1,2-dihydronaphthalene  (cytosol)

5. RX:glutathione R-transferase (rxn04811), EC 2.5.1.18
   GSH + (1S,2R)-Naphthalene epoxide => (1S)-Hydroxy-(2S)-glutathionyl-1,2-dihydronaphthalene  (cytosol)

6. 1-Nitronaphthalene-7,8-oxide:glutathione R-transferase (rxn04830), EC 2.5.1.18
   GSH + 1-Nitronaphthalene-7,8-oxide => 1-Nitro-7-hydroxy-8-glutathionyl-7,8-dihydronaphthalene  (cytosol)

7. 1-Nitronaphthalene-7,8-oxide:glutathione R-transferase (rxn04831), EC 2.5.1.18
   GSH + 1-Nitronaphthalene-7,8-oxide => 1-Nitro-7-glutathionyl-8-hydroxy-7,8-dihydronaphthalene  (cytosol)

8. 1-Nitronaphthalene-5,6-oxide:glutathione R-transferase (rxn04832), EC 2.5.1.18
   GSH + 1-Nitronaphthalene-5,6-oxide => 1-Nitro-5-hydroxy-6-glutathionyl-5,6-dihydronaphthalene  (cytosol)

9. 1-Nitronaphthalene-5,6-oxide:glutathione R-transferase (rxn04833), EC 2.5.1.18
   GSH + 1-Nitronaphthalene-5,6-oxide => 1-Nitro-5-glutathionyl-6-hydroxy-5,6-dihydronaphthalene  (cytosol)

10. Bromobenzene-3,4-oxide:glutathione R-transferase (rxn04872), EC 2.5.1.18
   GSH + Bromobenzene-3,4-oxide <=> 3,4-Dihydro-3-hydroxy-4-S-glutathionyl bromobenzene  (cytosol)

11. Bromobenzene-2,3-oxide:glutathione R-transferase (rxn04873), EC 2.5.1.18
   GSH + Bromobenzene-2,3-oxide <=> 2,3-Dihydro-2-S-glutathionyl-3-hydroxy bromobenzene  (cytosol)

12. Benzo[a]pyrene-4,5-oxide:glutathione R-transferase (rxn04886), EC 2.5.1.18
   GSH + Benzo[a]pyrene-4,5-oxide => 4,5-Dihydro-4-hydroxy-5-S-glutathionyl-benzo[a]pyrene  (cytosol)

13. Benzo[a]pyrene-7,8-diol:glutathione R-transferase (rxn04887), EC 2.5.1.18
   GSH + Benzo[a]pyrene-7,8-diol <=> H2O + 7,8-Dihydro-7-hydroxy-8-S-glutathionyl-benzo[a]pyrene  (cytosol)

14. 1,1-Dichloroethylene epoxide:glutathione R-transferase (rxn04895), EC 2.5.1.18
   GSH + 2,2-Dichlorooxirane <=> H+ + Cl- + 2-(S-Glutathionyl)acetyl chloride  (cytosol)

15. Chloroacetyl chloride:glutathione R-transferase (rxn04896), EC 2.5.1.18
   GSH + Chloroacetyl chloride <=> H+ + Cl- + S-(2-Chloroacetyl)glutathione  (cytosol)

16. Trichloroethene:glutathione R-transferase (rxn04903), EC 2.5.1.18
   GSH + TCE <=> H+ + Cl- + DCVG  (cytosol)

17. 2-(S-Glutathionyl)acetyl chloride:glutathione R-transferase (rxn07181), EC 2.5.1.18
   GSH + 2-(S-Glutathionyl)acetyl chloride <=> H+ + Cl- + 2-(S-Glutathionyl)acetyl glutathione  (cytosol)

18. 1,2-Dibromoethane:glutathione R-transferase (rxn04916), EC 2.5.1.18
   GSH + 1,2-Dibromoethane <=> H+ + 2 HBr + Glutathione episulfonium ion  (cytosol)

19. 2-Bromoacetaldehyde:glutathione R-transferase (rxn04919), EC 2.5.1.18
   GSH + 2-Bromoacetaldehyde <=> H+ + HBr + S-(Formylmethyl)glutathione  (cytosol)